# Cell division > cell cycle organisation > sister chromatid separation > cohesin regulator complex > meiotic-specific Kleisin-type component SYN1

Organism: Manihot esculenta
Source: MapMan bin assignment (MapMan store resource 540)

Genes assigned to this bin (1):
- LOC110625280 (sister chromatid cohesion 1 protein 1)

Identifier: 13.2.5.1.4
Parent bin: Cell division > cell cycle organisation > sister chromatid separation > cohesin regulator complex
